Coenzyme A biosynthesis in Billgrantia endophytica

Class: Cofactor biosynthesis. Proteins placed by automatic annotation (unreviewed entries).

Sub-pathway: CoA from (R)-pantothenate
Step 1 of 5: pantothenate kinase (EC 2.7.1.33). Genes: coaX (C1H69_13200, A0A2N7U1C3)
  (R)-pantothenate + ATP = (R)-4'-phosphopantothenate + ADP + H(+) [RHEA:16373]
Step 3 of 5: phosphopantothenoylcysteine decarboxylase (EC 4.1.1.36); phosphopantothenate--cysteine ligase (CTP) (EC 6.3.2.5). Genes: coaBC (C1H69_07560, A0A2N7U705)
  N-[(R)-4-phosphopantothenoyl]-L-cysteine + H(+) = (R)-4'-phosphopantetheine + CO2 [RHEA:16793]
  (R)-4'-phosphopantothenate + L-cysteine + CTP = N-[(R)-4-phosphopantothenoyl]-L-cysteine + CMP + diphosphate + H(+) [RHEA:19397]
Step 4 of 5: pantetheine-phosphate adenylyltransferase (EC 2.7.7.3). Genes: coaD (C1H69_22285, A0A2N7TV90)
  (R)-4'-phosphopantetheine + ATP + H(+) = 3'-dephospho-CoA + diphosphate [RHEA:19801]
Step 5 of 5: dephospho-CoA kinase (EC 2.7.1.24). Genes: coaE (C1H69_17040, A0A2N7TZC5)
  3'-dephospho-CoA + ATP = ADP + CoA + H(+) [RHEA:18245]
